# Degradation of flavonoids - Hujiaoplasma nucleasis
KEGG pathway tbk00946
Organism: Hujiaoplasma nucleasis (Prokaryotes > Bacteria > Mycoplasmatota > Hujiaoplasma)
The steps and any description are KEGG's general ones. This genome's genes are matched to them by orthology.
Class: Metabolism > Biosynthesis of other secondary metabolites

Flavonoids are polyphenolic compounds with the C6-C3-C6 skeleton structure. Natural flavonoids, including their O-glycoside and C-glycoside forms, are synthesized as plant secondary metabolites and thus ubiquitously found in foods of plant origin. Because of the potential health benefits of dietary flavonoids, there has been much interest in characterizing the involvement of gut microbiome and identifying key metabolites and their interactions. For example, equol metabolized from soy products is known to have estrogenic activity.

Reactions
  Daidzin => Daidzein. Daidzin + H2O <=> Daidzein + beta-D-Glucose (R13051, EC 3.2.1.21). Catalysed by beta-glucosidase: HF295_01175, HF295_08060.
  Genistin => Genistein. Genistin + H2O <=> Genistein + beta-D-Glucose (R13052, EC 3.2.1.21). Catalysed by beta-glucosidase: HF295_01175, HF295_08060.
  Isoquercitrin => Quercetin. Isoquercitrin + H2O <=> Quercetin + beta-D-Glucose (R13065, EC 3.2.1.21). Catalysed by beta-glucosidase: HF295_01175, HF295_08060.
  Naringenin 7-O-beta-D-glucoside => Naringenin. Naringenin 7-O-beta-D-glucoside + H2O <=> Naringenin + beta-D-Glucose (R13081, EC 3.2.1.21). Catalysed by beta-glucosidase: HF295_01175, HF295_08060.
